LPS lipid A biosynthesis in Prosthecobacter gellanilyticus

Class: Bacterial outer membrane biogenesis. Proteins placed by automatic annotation (unreviewed entries).

Member: UDP-3-O-(3-hydroxymyristoyl)glucosamine N-acyltransferase (EC 2.3.1.191). Genes: lpxD (BGE01nite_53510, A0A512MH45)
  a UDP-3-O-[(3R)-3-hydroxyacyl]-alpha-D-glucosamine + a (3R)-hydroxyacyl-[ACP] = a UDP-2-N,3-O-bis[(3R)-3-hydroxyacyl]-alpha-D-glucosamine + holo-[ACP] + H(+) [RHEA:53836]
